Organism: Roseovarius nanhaiticus. Proteins placed by automatic annotation (unreviewed entries).

Sub-pathway: 2-oxobutanoate from L-threonine
Step 1 of 1: threonine ammonia-lyase (EC 4.3.1.19). Genes: ilvA (SAMN05421666_0268, A0A1N7EIA3)
  L-threonine = 2-oxobutanoate + NH4(+) [RHEA:22108]

Sub-pathway: 2-oxobutanoate from pyruvate
Step 1 of 3: (R)-citramalate synthase (EC 2.3.3.21). Genes: SAMN05421666_0142 (A0A1N7EDK9)
  pyruvate + acetyl-CoA + H2O = (3R)-citramalate + CoA + H(+) [RHEA:19045]

Sub-pathway: L-isoleucine from 2-oxobutanoate
Step 1 of 4: acetolactate synthase (EC 2.2.1.6). Genes: SAMN05421666_3078 (A0A1N7HHH4), SAMN05421666_3077 (A0A1N7HHN5)
  2 pyruvate + H(+) = (2S)-2-acetolactate + CO2 [RHEA:25249]
Step 2 of 4: ketol-acid reductoisomerase (NADP(+)) (EC 1.1.1.86); ketol-acid reductoisomerase [NAD(P)(+)] (EC 1.1.1.383). Genes: ilvC (SAMN05421666_0519, A0A1N7EU47)
  (2R)-2,3-dihydroxy-3-methylbutanoate + NADP(+) = (2S)-2-acetolactate + NADPH + H(+) [RHEA:22068]
  (2R,3R)-2,3-dihydroxy-3-methylpentanoate + NADP(+) = (S)-2-ethyl-2-hydroxy-3-oxobutanoate + NADPH + H(+) [RHEA:13493]
Step 3 of 4: dihydroxy-acid dehydratase (EC 4.2.1.9). Genes: ilvD (SAMN05421666_0661, A0A1N7F0J5)
  (2R,3R)-2,3-dihydroxy-3-methylpentanoate = (S)-3-methyl-2-oxopentanoate + H2O [RHEA:27694]
  (2R)-2,3-dihydroxy-3-methylbutanoate = 3-methyl-2-oxobutanoate + H2O [RHEA:24809]
Step 4 of 4: branched-chain-amino-acid transaminase (EC 2.6.1.42). Genes: ilvE (SAMN05421666_0190, A0A1N7EEQ5)
  L-valine + 2-oxoglutarate = 3-methyl-2-oxobutanoate + L-glutamate [RHEA:24813]
  L-isoleucine + 2-oxoglutarate = (S)-3-methyl-2-oxopentanoate + L-glutamate [RHEA:24801]
  L-leucine + 2-oxoglutarate = 4-methyl-2-oxopentanoate + L-glutamate [RHEA:18321]

Pathway: L-isoleucine biosynthesis (amino-acid biosynthesis) in Roseovarius nanhaiticus.
